Protein translocation > mitochondrion
Spirodela polyrhiza, MapMan bin assignment (PLAZA 5.0)

Identifier: 23.2
Parent bin: Protein translocation
Child terms with annotated genes: Protein translocation > mitochondrion > outer mitochondrion membrane TOM translocation system (9); Protein translocation > mitochondrion > outer mitochondrion membrane SAM insertion system (2); Protein translocation > mitochondrion > inner mitochondrion membrane TIM translocation system (11); Protein translocation > mitochondrion > inner mitochondrion membrane TIM22 insertion system (5); Protein translocation > mitochondrion > inner mitochondrion membrane presequence-dependent insertion system (1)

Protein translocation > mitochondrion > outer mitochondrion membrane TOM translocation system (9):
Spipo11G0061600 Spipo12G0062700 Spipo13G0026300 Spipo1G0010000 Spipo1G0017500 Spipo24G0011000 Spipo2G0043100 Spipo3G0112800 Spipo4G0053300

Protein translocation > mitochondrion > outer mitochondrion membrane SAM insertion system (2):
- Spipo12G0061500
- Spipo23G0039500

Protein translocation > mitochondrion > inner mitochondrion membrane TIM translocation system (11):
- Spipo16G0002200
- Spipo16G0055700
- Spipo17G0015500
- Spipo17G0020500
- Spipo1G0001700
- Spipo22G0032400
- Spipo28G0004900
- Spipo2G0079200
- Spipo30G0008100
- Spipo7G0069500
- Spipo8G0020800

Protein translocation > mitochondrion > inner mitochondrion membrane TIM22 insertion system (5):
- Spipo11G0036700
- Spipo23G0032800
- Spipo29G0015900
- Spipo4G0059200
- Spipo6G0067600

Protein translocation > mitochondrion > inner mitochondrion membrane presequence-dependent insertion system (1):
Spipo1G0099800
